Organism: Noviherbaspirillum saxi. Proteins placed by automatic annotation (unreviewed entries).

Member: chorismate lyase (EC 4.1.3.40). Genes: ubiC (D3871_03995, A0A3A3FP34)
  chorismate = 4-hydroxybenzoate + pyruvate [RHEA:16505]
Member: 4-hydroxybenzoate polyprenyltransferase (EC 2.5.1.39). Genes: ubiA (D3871_14185, A0A3A3FTJ7)
  all-trans-octaprenyl diphosphate + 4-hydroxybenzoate = 4-hydroxy-3-(all-trans-octaprenyl)benzoate + diphosphate [RHEA:27782]
Member: 2-methoxy-6-polyprenyl-1,4-benzoquinol methylase (EC 2.1.1.201); demethylmenaquinone methyltransferase (EC 2.1.1.163). Genes: ubiE (D3871_03415, A0A3A3FV06)
  a 2-methoxy-6-(all-trans-polyprenyl)benzene-1,4-diol + S-adenosyl-L-methionine = a 5-methoxy-2-methyl-3-(all-trans-polyprenyl)benzene-1,4-diol + S-adenosyl-L-homocysteine + H(+) [RHEA:28286]
  a 2-demethylmenaquinol + S-adenosyl-L-methionine = a menaquinol + S-adenosyl-L-homocysteine + H(+) [RHEA:42640]
Member: 4-hydroxy-3-polyprenylbenzoate decarboxylase (EC 4.1.1.98). Genes: ubiD (D3871_10700, A0A3A3FWE0)
  a 4-hydroxy-3-(all-trans-polyprenyl)benzoate + H(+) = a 2-(all-trans-polyprenyl)phenol + CO2 [RHEA:41680]
Member: 3-demethylubiquinol 3-O-methyltransferase (EC 2.1.1.64); 2-polyprenyl-6-hydroxyphenol methylase (EC 2.1.1.222). Genes: ubiG (D3871_04840, A0A3A3FUV2)
  a 3-demethylubiquinol + S-adenosyl-L-methionine = a ubiquinol + S-adenosyl-L-homocysteine + H(+) [RHEA:44380]
  a 3-(all-trans-polyprenyl)benzene-1,2-diol + S-adenosyl-L-methionine = a 2-methoxy-6-(all-trans-polyprenyl)phenol + S-adenosyl-L-homocysteine + H(+) [RHEA:31411]
Member: 3-demethoxyubiquinol 3-hydroxylase (EC 1.14.99.60). Genes: coq7 (D3871_14520, A0A3A3FTU4)
  a 5-methoxy-2-methyl-3-(all-trans-polyprenyl)benzene-1,4-diol + AH2 + O2 = a 3-demethylubiquinol + A + H2O [RHEA:50908]
Other members. Genes: ubiK (D3871_02290, A0A3A3FMP2), D3871_14020 (A0A3A3FTG7), ubiJ (D3871_03425, A0A3A3FUN4), D3871_14750 (A0A3A3FWP1), ubiB (D3871_03430, A0A3A3G9Y0)

Pathway: ubiquinone biosynthesis (cofactor biosynthesis) in Noviherbaspirillum saxi.
